# Sulfur relay system - Enterococcus thailandicus
KEGG pathway eth04122
Organism: Enterococcus thailandicus (Prokaryotes > Bacteria > Bacilli > Enterococcus)
Projected from a reference pathway through KEGG orthologs, so not all of it need apply to this organism.
Class: Genetic Information Processing > Folding, sorting and degradation

Ubiquitin and ubiquitin-like proteins (Ubls) are signalling messengers that control many cellular functions, such as cell proliferation, apoptosis, and DNA repair. It is suggested that Ub-protein modification evolved from prokaryotic sulfurtransfer systems. Molybdenum cofactor (Moco) and thiamin are sulfur-containing cofactors whose biosynthesis includes a key sulfur transfer step that uses unique sulfur carrier proteins, MoaD and ThiS. Ubiquitin, MoaD, and ThiS are all structurally related proteins whose C-termini are activated through adenylation by homologous E1-like enzymes. s2T biosynthesis may share similar chemistry with Moco and thiamin synthesis. In Saccharomyces cerevisiae, Urm1 and Uba4 function as part of a ubl protein conjugation system, though they have sequence homology to bacterial sulfur-transfer enzymes and the ability to function in sulfur transfer.

Interactions and regulation (reference wiring, genes placed by orthology)
Key: -> activation, -| inhibition, => induced expression, =| repressed expression, --- binding, -+- dissociation, ..> indirect effect, -/- lost interaction, ... state change.
CK496_02095 [iscS]/CK496_09410 [iscS] -> CK496_09405 [thiI]

Genes
CK496_02095: cysteine desulfurase [K04487; EC 2.8.1.7]
CK496_09410: cysteine desulfurase [K04487; EC 2.8.1.7]
CK496_10105: tRNA 2-thiouridine(34) synthase MnmA [K00566; EC 2.8.1.13]
CK496_09405: tRNA 4-thiouridine(8) synthase ThiI [K03151; EC 2.8.1.4]
